RNA biosynthesis > transcriptional regulation > transcriptional co-regulator (Pirin)
Calamus simplicifolius, MapMan bin assignment (PLAZA 5.0)

Identifier: 15.5.54
Parent bin: RNA biosynthesis > transcriptional regulation

Genes assigned to this bin (7):
CALSI_Maker00000853 CALSI_Maker00003863 CALSI_Maker00018509 CALSI_Maker00018518 CALSI_Maker00027875 CALSI_Maker00038105 CALSI_Maker00046847
